Lysine degradation in Zygosaccharomyces rouxii
Subsystem of ecModel_batch (Yeast-Species-GEMs, ec_Zygosaccharomyces_rouxii_GEM), a genome-scale metabolic model of Zygosaccharomyces rouxii. It holds 21 reactions and 13 genes.

1. aldehyde dehydrogenase (acetylaldehyde, NAD), EC 1.2.1.5
   acetaldehyde + H2O + NAD => acetate + 2 H+ + NADH  (mitochondrion)
   Genes: C5DSI8_ZYGRC or C5DTH7_ZYGRC

2. aldehyde dehydrogenase (acetylaldehyde, NADP), EC 1.2.1.5
   acetaldehyde + H2O + NADP(+) => acetate + 2 H+ + NADPH  (mitochondrion)
   Genes: C5DSI8_ZYGRC or C5DTH7_ZYGRC

3. aldehyde dehydrogenase (indole-3-acetaldehyde, NAD), EC 1.2.1.5
   H2O + indol-3-ylacetaldehyde + NAD => 2 H+ + indole-3-acetate + NADH  (mitochondrion)
   Genes: C5DSI8_ZYGRC or C5DTH7_ZYGRC

4. aldehyde dehydrogenase (indole-3-acetaldehyde, NADP), EC 1.2.1.5
   H2O + indol-3-ylacetaldehyde + NADP(+) => 2 H+ + indole-3-acetate + NADPH  (mitochondrion)
   Genes: C5DSI8_ZYGRC or C5DTH7_ZYGRC

5. Aminobutyraldehyde dehydrogenase, EC 1.2.1.5
   4-aminobutanal + H2O + NAD => gamma-aminobutyrate + 2 H+ + NADH  (mitochondrion)
   Genes: C5DSI8_ZYGRC or C5DTH7_ZYGRC

6. saccharopine dehydrogenase (NADP, L-glutamate forming), EC 1.5.1.10
   H+ + L-allysine + L-glutamate + NADPH => H2O + L-saccharopine + NADP(+)  (cytoplasm)
   Genes: C5DWU2_ZYGRC

7. saccharopine dehydrogenase (NAD, L-lysine forming) (No1)
   H2O + L-saccharopine + NAD + 1.4775e-05 prot_C5DUQ8 => 2-oxoglutarate + H+ + L-lysine + NADH  (cytoplasm)
   Genes: C5DUQ8_ZYGRC

8. aldehyde dehydrogenase (acetaldehyde, NADP), EC 1.2.1.4
   acetaldehyde + H2O + NADP(+) => acetate + 2 H+ + NADPH  (cytoplasm)
   Genes: C5DSI8_ZYGRC or C5DTH7_ZYGRC

9. aldehyde dehydrogenase (indole-3-acetaldehyde, NADP), EC 1.2.1.4
   H2O + indol-3-ylacetaldehyde + NADP(+) => 2 H+ + indole-3-acetate + NADPH  (cytoplasm)
   Genes: C5DSI8_ZYGRC or C5DTH7_ZYGRC

10. succinate-semialdehyde dehydrogenase (NADP) (arm)
   H2O + NADP(+) + succinic semialdehyde => pmet_r_1023  (cytoplasm)
   Genes: ZYRO0G08932g [C5E016_ZYGRC] or C5DPN0_ZYGRC

11. succinate-semialdehyde dehydrogenase (NADP) (No1)
   pmet_r_1023 + 1.5783e-06 prot_C5E016 => 2 H+ + NADPH + succinate  (cytoplasm)
   Genes: ZYRO0G08932g [C5E016_ZYGRC]

12. succinate-semialdehyde dehydrogenase (NADP) (No2)
   pmet_r_1023 + 1.5783e-06 prot_C5DPN0 => 2 H+ + NADPH + succinate  (cytoplasm)
   Genes: C5DPN0_ZYGRC

13. acetyl-CoA C-acetyltransferase, EC 2.3.1.9
   2 acetyl-CoA => acetoacetyl-CoA + CoA  (cytoplasm)
   Genes: C5DPE5_ZYGRC

14. acetyl-CoA C-acetyltransferase (reversible), EC 2.3.1.9
   acetoacetyl-CoA + CoA => 2 acetyl-CoA  (cytoplasm)
   Genes: C5DPE5_ZYGRC

15. acetyl-CoA C-acetyltransferase, EC 2.3.1.9
   2 acetyl-CoA => acetoacetyl-CoA + CoA  (mitochondrion)
   Genes: C5DPE5_ZYGRC

16. acetyl-CoA C-acetyltransferase (reversible), EC 2.3.1.9
   acetoacetyl-CoA + CoA => 2 acetyl-CoA  (mitochondrion)
   Genes: C5DPE5_ZYGRC

17. glycine-cleavage complex (lipoamide) (arm)
   dihydrolipoamide + NAD => pmet_r_0505  (mitochondrion)
   Genes: (C5DSK7_ZYGRC and C5DPI0_ZYGRC and C5DXA8_ZYGRC and C5E4R6_ZYGRC) or (C5DY60_ZYGRC and C5DXA8_ZYGRC and C5DP90_ZYGRC)

18. glycine-cleavage complex (lipoamide) (No1)
   3.0899e-07 prot_C5DPI0 [cytoplasm] + 3.0899e-07 prot_C5DSK7 [cytoplasm] + 3.0899e-07 prot_C5DXA8 [cytoplasm] + 3.0899e-07 prot_C5E4R6 [cytoplasm] + pmet_r_0505 [mitochondrion] => H+ [mitochondrion] + lipoamide [mitochondrion] + NADH [mitochondrion]
   Genes: C5DSK7_ZYGRC and C5DPI0_ZYGRC and C5DXA8_ZYGRC and C5E4R6_ZYGRC

19. oxoglutarate dehydrogenase (lipoamide) (No1)
   2-oxoglutarate [mitochondrion] + H+ [mitochondrion] + lipoamide [mitochondrion] + 4.2801e-07 prot_C5DXA8 [cytoplasm] + 4.2801e-07 prot_C5DP90 [cytoplasm] + 4.2801e-07 prot_C5DY60 [cytoplasm] => CO2 [mitochondrion] + S(8)-succinyldihydrolipoamide [mitochondrion]
   Genes: C5DY60_ZYGRC and C5DXA8_ZYGRC and C5DP90_ZYGRC

20. oxoglutarate dehydrogenase (dihydrolipoamide S-succinyltransferase) (No1)
   CoA [mitochondrion] + S(8)-succinyldihydrolipoamide [mitochondrion] + 3.0899e-07 prot_C5DXA8 [cytoplasm] + 3.0899e-07 prot_C5DP90 [cytoplasm] + 3.0899e-07 prot_C5DY60 [cytoplasm] => dihydrolipoamide [mitochondrion] + succinyl-CoA [mitochondrion]
   Genes: C5DY60_ZYGRC and C5DXA8_ZYGRC and C5DP90_ZYGRC

21. glycine-cleavage complex (lipoamide) (No2)
   3.0899e-07 prot_C5DXA8 [cytoplasm] + pmet_r_0505 [mitochondrion] + 3.0899e-07 prot_C5DP90 [cytoplasm] + 3.0899e-07 prot_C5DY60 [cytoplasm] => H+ [mitochondrion] + lipoamide [mitochondrion] + NADH [mitochondrion]
   Genes: C5DY60_ZYGRC and C5DXA8_ZYGRC and C5DP90_ZYGRC